F775_09091 targets (part 1 of 2)
Aegilops tauschii, PlantRegMap

Method: promoter scan with the factor's binding motif, no further support

Genes with the motif in their promoter (3361):
F775_16066 EPlATAG00000000901 F775_22285 F775_20361 F775_01609 EPlATAG00000002345 F775_06409 F775_06355 F775_06636 F775_21076 F775_23178 F775_52130 F775_18308 F775_14540 F775_14050 F775_10081 F775_06178 F775_23573 F775_08914 F775_23283 F775_15687 F775_10608 F775_09181 F775_08001 F775_28147
F775_17939 F775_04753 F775_02208 F775_14552 EPlATAG00000002355 F775_21145 F775_29278 F775_09140 F775_26272 F775_30323 F775_21308 F775_19858 F775_52494 F775_10290 F775_29911 F775_06920 F775_05351 F775_06286 EPlATAG00000010014 F775_06777 F775_11354 F775_28195 F775_31726 F775_11642 F775_01412
F775_23284 F775_28532 EPlATAG00000001600 EPlATAG00000002720 F775_29785 F775_17307 F775_23966 EPlATAG00000003005 F775_24279 F775_05454 F775_22283 F775_11913 F775_09203 F775_03771 F775_31075 F775_11434 F775_20259 F775_19119 F775_21059 F775_29687 F775_19756 F775_25847 F775_22552 F775_04617 F775_12256
F775_03318 F775_12745 F775_20489 F775_04193 F775_05342 F775_13915 F775_32717 F775_11329 F775_25392 F775_10779 F775_24001 F775_19548 F775_17151 F775_11143 F775_09714 F775_02464 F775_26544 EPlATAG00000002933 EPlATAG00000001481 F775_13049 F775_11240 F775_25200 F775_27915 F775_07878 F775_20925
EPlATAG00000010055 F775_09272 F775_15602 F775_16905 F775_14861 F775_04060 F775_15580 EPlATAG00000001658 F775_27036 F775_23834 F775_19118 F775_22127 F775_09340 F775_06717 EPlATAG00000010066 EPlATAG00000001239 EPlATAG00000001575 F775_20314 F775_42959 F775_14260 F775_01258 EPlATAG00000000396 F775_32730 F775_05247 F775_27580
F775_25168 F775_43764 F775_29813 F775_43919 F775_26689 F775_19437 F775_04072 EPlATAG00000001171 EPlATAG00000003074 F775_23359 F775_20839 F775_08618 F775_31901 F775_06737 F775_19573 F775_13159 F775_11918 F775_27104 F775_16107 EPlATAG00000001834 F775_16222 EPlATAG00000002632 F775_32143 F775_06875 F775_21422
F775_30626 EPlATAG00000001363 EPlATAG00000010069 F775_05481 F775_32450 F775_20864 F775_23570 F775_31917 F775_16637 F775_14842 F775_26364 F775_10939 F775_06698 F775_16489 F775_17029 F775_13357 F775_14635 F775_05895 EPlATAG00000000903 F775_27008 F775_21153 EPlATAG00000002856 F775_28399 F775_04519 F775_52097
F775_27374 F775_24217 F775_24456 F775_06381 F775_09701 F775_10283 F775_14544 F775_03595 F775_27025 F775_02450 F775_10601 F775_26507 F775_20118 F775_10007 F775_03200 F775_23232 F775_02922 F775_18618 F775_07077 F775_17593 F775_14721 F775_42999 EPlATAG00000001360 F775_32223 F775_29735
F775_25825 F775_04272 F775_03706 F775_43342 F775_10938 F775_15759 EPlATAG00000002726 F775_01826 EPlATAG00000000687 F775_21461 EPlATAG00000002631 F775_28324 F775_17162 F775_20666 F775_29342 F775_01462 F775_15177 F775_22786 F775_10372 F775_00597 F775_21596 F775_11091 F775_08620 F775_08481 F775_24655
F775_30911 F775_09817 F775_23191 F775_10022 F775_18596 F775_13840 EPlATAG00000001872 F775_22537 F775_26866 F775_11359 F775_24734 F775_15673 EPlATAG00000000791 F775_26021 F775_32476 F775_18670 F775_05165 F775_29226 F775_04847 F775_03297 F775_07875 F775_12855 EPlATAG00000002155 F775_23388 F775_26026
F775_02331 F775_08852 F775_10796 F775_11040 F775_22532 F775_18579 F775_43047 EPlATAG00000000430 F775_19771 F775_32263 F775_11999 EPlATAG00000000973 F775_05800 F775_32803 F775_24230 F775_29498 F775_12733 F775_43084 F775_20595 F775_00544 F775_14044 F775_32253 EPlATAG00000002054 EPlATAG00000000554 F775_23272
F775_00409 F775_22016 F775_13324 F775_31031 F775_13821 EPlATAG00000001046 F775_14593 F775_13581 F775_04546 F775_05094 F775_22114 F775_26742 F775_09531 F775_21795 F775_21491 F775_04734 F775_28427 F775_10720 F775_44069 F775_03963 F775_25266 F775_33115 F775_31769 F775_16427 F775_09475
F775_43177 F775_11849 F775_00912 F775_06271 F775_21259 EPlATAG00000001846 F775_52711 F775_09906 F775_24596 F775_21264 EPlATAG00000003017 F775_33274 F775_27302 F775_24141 F775_23424 F775_06917 F775_17247 F775_23790 F775_28329 F775_13136 F775_29288 F775_13953 F775_09976 F775_21797 F775_52444
F775_27303 F775_24540 F775_09622 F775_07971 EPlATAG00000000324 F775_17051 F775_29448 F775_06571 F775_29179 F775_25123 F775_07899 F775_29981 F775_17388 EPlATAG00000010010 F775_01598 F775_25679 F775_00613 F775_09059 F775_26951 F775_04674 EPlATAG00000000144 F775_16577 F775_32615 F775_09748 F775_28758
F775_32515 F775_12561 F775_01031 EPlATAG00000010085 F775_06167 F775_32623 F775_11441 F775_08535 F775_02471 F775_43421 F775_26436 F775_30448 F775_12792 F775_42892 F775_03213 EPlATAG00000002521 F775_42462 F775_29956 F775_28194 F775_43333 F775_16512 EPlATAG00000000899 F775_31453 EPlATAG00000010034 F775_33278
F775_23550 F775_42473 F775_20942 F775_09399 F775_31728 F775_03947 EPlATAG00000010036 F775_01007 F775_19787 F775_29064 F775_31540 F775_14663 F775_25135 EPlATAG00000002519 F775_44068 F775_02926 F775_31979 F775_20433 F775_08189 F775_09132 F775_09693 F775_28082 F775_26391 F775_16639 F775_02037
F775_05161 F775_21406 F775_28484 F775_04352 F775_26323 F775_52428 F775_30748 F775_19821 F775_15857 F775_09564 F775_10754 EPlATAG00000000588 F775_28312 F775_32408 F775_01150 F775_20813 F775_27424 EPlATAG00000001276 EPlATAG00000001425 F775_02019 F775_14410 EPlATAG00000002748 F775_07744 F775_23998 EPlATAG00000002235
F775_15891 F775_15163 F775_02587 EPlATAG00000000148 F775_06888 F775_13145 F775_01543 EPlATAG00000001931 F775_04079 F775_30920 F775_14804 EPlATAG00000002285 F775_25929 EPlATAG00000002395 F775_27429 F775_16518 F775_00795 F775_12828 F775_05385 F775_29105 EPlATAG00000001487 F775_04067 F775_02743 EPlATAG00000002314 F775_14525
F775_17813 F775_06077 F775_00049 F775_02942 F775_05717 F775_19071 F775_24481 EPlATAG00000001543 F775_13752 F775_30065 EPlATAG00000001680 F775_10009 F775_26143 F775_06581 F775_28980 F775_21237 F775_01869 F775_26441 F775_06928 F775_23988 F775_25705 F775_01301 F775_26442 F775_06929 F775_03099
F775_00969 F775_32522 F775_19933 F775_01100 EPlATAG00000001205 F775_08306 F775_01595 F775_27797 F775_10545 EPlATAG00000001199 F775_04937 EPlATAG00000003019 F775_02070 F775_06900 F775_05677 F775_00614 EPlATAG00000000031 F775_29233 F775_17287 F775_03212 EPlATAG00000002029 F775_12098 F775_17559 F775_32779 EPlATAG00000000152
F775_00858 F775_32573 EPlATAG00000002193 F775_17269 F775_16390 F775_01259 F775_04626 F775_23648 F775_29872 F775_26029 F775_32560 F775_44078 F775_31368 F775_43171 F775_08133 F775_03193 F775_52612 F775_05721 F775_18205 F775_24573 F775_07096 F775_09486 F775_43235 F775_43723 EPlATAG00000000527
F775_26832 F775_23135 F775_27968 F775_26523 EPlATAG00000002665 F775_03322 F775_10952 F775_20829 F775_14864 F775_03128 F775_17808 F775_25557 F775_05568 F775_06456 EPlATAG00000001175 F775_07837 F775_08192 F775_07599 F775_11908 F775_10731 F775_19810 F775_00601 F775_16901 F775_32503 F775_06103
F775_31659 EPlATAG00000001462 F775_42984 F775_18425 F775_11580 F775_24205 F775_07207 F775_21916 F775_01479 F775_12661 F775_05516 EPlATAG00000001827 F775_00011 F775_17361 F775_21660 F775_20886 F775_20894 F775_03862 F775_07238 EPlATAG00000000659 F775_27393 F775_16139 F775_21548 F775_32933 EPlATAG00000002336
F775_03537 F775_43577 F775_00284 F775_24691 F775_04615 F775_19338 F775_17929 F775_01163 F775_06753 EPlATAG00000001851 F775_02336 F775_32979 F775_32733 F775_00332 F775_14831 F775_24000 F775_52614 F775_22624 F775_08915 F775_42701 F775_26457 F775_06321 F775_00163 F775_18383 F775_25648
F775_16467 F775_28943 EPlATAG00000000111 F775_31594 F775_12688 F775_18170 F775_16101 F775_08002 F775_31773 F775_08895 F775_09915 F775_07254 F775_28854 EPlATAG00000001997 F775_01079 EPlATAG00000000369 F775_13417 F775_13909 F775_18447 F775_10355 F775_13247 F775_07995 EPlATAG00000001961 F775_16622 F775_52294
F775_26291 F775_19395 F775_27657 F775_09184 F775_07210 F775_23470 EPlATAG00000000308 F775_32536 F775_10654 F775_02212 F775_04849 F775_27784 F775_01352 F775_52666 F775_00695 F775_20104 F775_20961 F775_14726 F775_18266 EPlATAG00000002983 F775_06876 F775_31270 F775_15900 EPlATAG00000001673 F775_20976
F775_00667 F775_23200 F775_20019 F775_15064 F775_21075 F775_32274 F775_28072 F775_18708 F775_16871 F775_03134 F775_12518 F775_19352 F775_00560 F775_26851 EPlATAG00000002022 F775_23675 F775_14092 F775_42675 EPlATAG00000003096 EPlATAG00000002834 F775_10994 F775_22645 F775_17868 F775_10002 F775_04256
F775_14886 F775_16207 EPlATAG00000002125 F775_23436 F775_22849 F775_02113 F775_08726 F775_02243 F775_05088 F775_16097 F775_30879 F775_43034 F775_10458 F775_07332 F775_03573 F775_21858 F775_26068 F775_43005 F775_05402 EPlATAG00000010043 F775_29998 F775_18924 F775_12351 F775_23980 F775_06498
F775_21902 EPlATAG00000001043 F775_28871 F775_27460 F775_24324 F775_29066 F775_19724 F775_42710 F775_07125 F775_23687 F775_42917 F775_21328 F775_24888 EPlATAG00000000493 F775_43157 F775_14900 F775_01948 F775_17146 F775_17685 F775_43691 F775_05580 F775_32804 F775_04328 F775_43733 F775_25636
F775_27563 F775_02203 F775_14004 F775_10142 F775_02724 F775_24818 F775_21679 F775_02517 F775_21426 F775_07191 F775_10043 F775_08684 EPlATAG00000002727 F775_04045 F775_06972 F775_21152 F775_22297 F775_29329 EPlATAG00000000765 F775_01787 F775_28776 F775_32939 F775_23887 F775_12876 F775_15990
F775_27174 EPlATAG00000010057 EPlATAG00000002010 F775_29542 F775_28851 F775_13134 EPlATAG00000001341 F775_11065 F775_13566 F775_11745 F775_21390 F775_07099 EPlATAG00000003028 F775_15337 F775_27041 F775_30248 F775_20510 F775_22192 F775_03781 F775_26730 F775_31463 F775_08118 F775_14588 F775_26089 F775_26761
F775_15069 F775_13173 F775_14941 F775_21331 F775_05957 F775_05703 F775_18541 F775_10583 F775_22966 EPlATAG00000002075 F775_18123 F775_24694 F775_15265 F775_10091 F775_42299 F775_26069 F775_43944 F775_21449 F775_16381 F775_15052 F775_10845 F775_27739 F775_22269 F775_24439 F775_10776
F775_21102 F775_08278 F775_12065 F775_17339 EPlATAG00000010050 F775_05632 F775_14162 F775_00229 F775_02997 F775_07047 F775_15793 F775_14293 F775_52646 EPlATAG00000002602 F775_30317 F775_12734 EPlATAG00000000469 F775_16118 EPlATAG00000000017 F775_52426 F775_52348 F775_14252 F775_00512 F775_08471 EPlATAG00000001691
F775_30646 F775_14495 F775_13691 F775_14643 F775_19407 EPlATAG00000002688 F775_07233 F775_02977 F775_19551 F775_28661 F775_15804 F775_02482 EPlATAG00000010080 F775_06326 F775_24451 F775_22525 EPlATAG00000001275 F775_09821 F775_31445 F775_03806 F775_03194 F775_28663 F775_26210 F775_30765 F775_23612
F775_25227 F775_52552 F775_01189 F775_18886 F775_25901 F775_21833 F775_05214 F775_27827 F775_06179 EPlATAG00000002815 F775_00650 F775_01378 F775_03841 F775_11937 F775_13607 F775_12839 F775_03087 EPlATAG00000001131 F775_22792 F775_22265 EPlATAG00000001421 F775_20699 F775_24355 F775_14470 EPlATAG00000001302
F775_28118 F775_03024 F775_31195 F775_26202 F775_18524 F775_22653 F775_22424 F775_11795 EPlATAG00000010068 F775_19414 F775_27819 F775_21611 F775_02983 F775_43571 F775_32494 F775_06975 F775_06327 F775_31598 F775_07221 F775_30159 F775_15190 F775_24231 F775_02372 F775_22728 F775_15405
F775_00654 F775_03168 F775_28764 F775_26171 F775_25693 F775_21300 F775_13055 EPlATAG00000000032 EPlATAG00000002699 F775_13591 F775_25189 F775_11286 F775_30707 F775_16002 EPlATAG00000002470 F775_27072 F775_04062 F775_23418 F775_15431 F775_08750 F775_07453 F775_24834 F775_15469 F775_19286 F775_19863
F775_09097 F775_20891 EPlATAG00000002863 F775_22273 F775_04985 F775_07703 F775_20786 EPlATAG00000000789 F775_01154 F775_12811 F775_42928 F775_19002 EPlATAG00000010074 F775_04070 F775_17648 EPlATAG00000002895 F775_31905 F775_31474 F775_16545 F775_19557 F775_52361 F775_42392 F775_11224 F775_00382 EPlATAG00000000228
F775_24529 F775_43392 F775_01950 F775_07234 F775_06143 F775_04597 F775_12147 F775_04441 F775_32028 F775_12355 F775_14228 F775_28973 F775_06791 F775_25394 F775_43265 F775_25280 F775_21371 EPlATAG00000002737 F775_03628 F775_14435 F775_21089 F775_42708 F775_19351 F775_05186 EPlATAG00000002781
EPlATAG00000000126 EPlATAG00000010053 F775_23401 F775_19384 F775_14731 F775_09046 F775_00632 F775_23518 F775_29480 F775_31034 F775_52136 F775_16776 F775_17630 F775_10888 F775_52690 F775_07445 EPlATAG00000000990 EPlATAG00000001194 F775_23719 EPlATAG00000001484 F775_07726 F775_05699 F775_05827 F775_09509 F775_18126
F775_00681 F775_22578 F775_01951 EPlATAG00000002374 F775_26033 F775_31280 F775_07951 F775_27344 F775_52687 F775_27257 F775_25458 F775_13550 F775_30574 F775_29736 F775_01014 F775_22184 F775_29784 F775_17197 F775_08412 F775_01896 F775_24305 F775_10050 F775_22615 F775_08775 F775_42750
F775_21465 F775_16409 F775_28620 EPlATAG00000002866 F775_07585 F775_09000 F775_00583 F775_26100 F775_09716 F775_23560 F775_06265 F775_04702 EPlATAG00000000026 F775_19688 EPlATAG00000000002 F775_00661 EPlATAG00000001012 F775_22228 F775_32689 F775_14539 EPlATAG00000002065 F775_13375 F775_25860 F775_01240 F775_23316
F775_33204 F775_23588 F775_17820 F775_27952 F775_00376 F775_07511 EPlATAG00000003046 F775_23796 F775_18965 F775_27516 F775_18552 F775_19746 F775_03927 F775_29598 F775_13561 F775_21194 F775_43805 F775_20107 F775_32397 F775_12484 F775_17790 F775_22381 F775_13464 F775_30395 F775_16638
F775_17936 F775_13795 F775_20779 F775_13977 F775_28228 F775_23565 F775_05423 F775_43791 F775_26601 F775_04872 F775_17973 F775_32431 F775_29805 F775_43838 EPlATAG00000001037 EPlATAG00000010098 F775_00137 F775_11083 F775_28837 F775_30329 F775_08609 EPlATAG00000000179 F775_00235 F775_14787 F775_03329
F775_52676 F775_01925 F775_31595 F775_02506 F775_11562 F775_00621 F775_42432 F775_15438 F775_13938 F775_27846 F775_28421 F775_22797 F775_28456 EPlATAG00000000779 F775_23063 F775_12724 F775_00604 F775_22078 F775_14037 F775_01463 EPlATAG00000001561 F775_27038 F775_52594 F775_00791 F775_11170
F775_04918 F775_27099 F775_14660 F775_19229 F775_16601 EPlATAG00000001193 F775_31156 F775_20975 EPlATAG00000000950 F775_30475 EPlATAG00000001729 F775_12837 F775_52093 F775_13164 F775_21865 F775_05554 F775_04012 F775_02457 F775_01286 F775_01155 F775_18005 F775_22477 F775_01510 F775_11175 F775_33003
F775_31741 F775_31649 F775_12757 EPlATAG00000000711 F775_06646 F775_05967 F775_03486 F775_05692 F775_24645 F775_00952 F775_06622 F775_29933 F775_10182 F775_22805 F775_10366 F775_17259 F775_43618 EPlATAG00000000089 F775_23816 F775_22658 F775_01324 F775_28012 F775_03655 F775_06262 F775_02026
F775_10775 F775_14687 F775_00098 F775_28882 EPlATAG00000000612 F775_05724 F775_19854 F775_42308 F775_42919 EPlATAG00000002321 F775_15646 F775_28742 F775_31268 F775_20884 F775_42353 F775_15168 F775_11489 F775_07682 F775_31057 F775_26706 F775_09330 F775_22348 F775_30528 F775_19541 F775_03221
F775_07153 F775_20320 F775_05587 F775_52557 F775_21388 EPlATAG00000001553 EPlATAG00000001125 F775_08801 F775_14793 F775_16835 F775_23793 F775_03059 F775_03711 EPlATAG00000000306 F775_02509 F775_09495 F775_06438 F775_43652 EPlATAG00000001924 F775_14511 F775_01867 F775_06628 F775_11430 F775_30460 F775_05839
F775_00362 F775_07546 F775_28307 F775_16996 F775_21516 F775_29977 F775_23233 EPlATAG00000000704 EPlATAG00000002550 F775_27355 EPlATAG00000000506 F775_29532 F775_42568 F775_23622 EPlATAG00000000408 F775_27966 F775_25846 F775_20556 F775_23108 F775_20465 F775_11217 EPlATAG00000001926 F775_27989 F775_23775 F775_00030
F775_24745 F775_31727 F775_42687 F775_42812 F775_00553 F775_02218 F775_13291 F775_19986 F775_08542 F775_30547 F775_24845 F775_13516 F775_09678 F775_29945 F775_27310 F775_01630 F775_20659 F775_33055 EPlATAG00000002658 EPlATAG00000002150 F775_22299 F775_31754 F775_30827 F775_03042 F775_42992
F775_26960 F775_05879 F775_28294 F775_29944 EPlATAG00000001354 F775_13014 F775_17131 EPlATAG00000000530 F775_02128 F775_00983 EPlATAG00000001556 F775_07813 F775_27997 EPlATAG00000002389 F775_27324 F775_30892 F775_24455 EPlATAG00000010094 F775_33259 F775_26114 F775_32794 F775_09793 F775_14421 F775_09953 F775_16176
F775_00718 F775_31982 F775_24813 F775_12052 EPlATAG00000002467 F775_01397 F775_25550 F775_20819 F775_27758 F775_43354 F775_26859 F775_31783 F775_03824 F775_32997 F775_01642 F775_23039 F775_22023 F775_20944 EPlATAG00000002545 EPlATAG00000000503 F775_16059 EPlATAG00000001282 F775_30276 EPlATAG00000000819 F775_06217
F775_22418 EPlATAG00000003112 F775_18761 EPlATAG00000003049 F775_42314 EPlATAG00000000629 F775_05175 F775_16318 F775_43952 F775_27406 F775_24835 F775_23252 F775_02885 F775_16642 F775_31968 F775_14921 F775_43942 F775_01151 F775_00843 F775_15569 F775_30018 F775_03107 F775_19988 F775_16460 F775_04705
F775_43367 EPlATAG00000001284 F775_52555 F775_25491 F775_07783 F775_01696 F775_25649 F775_10653 EPlATAG00000002776 F775_28078 F775_05673 F775_04034 F775_22778 F775_32685 F775_31514 F775_26935 F775_24253 F775_52466 F775_14665 F775_13884 F775_04780 F775_13456 F775_12929 F775_05833 F775_16387
F775_05022 F775_04000 F775_24631 F775_00972 F775_24125 F775_25640 F775_20416 EPlATAG00000001209 F775_27881 F775_28705 F775_25256 F775_10737 F775_13302 F775_15043 EPlATAG00000002060 EPlATAG00000001376 EPlATAG00000010084 EPlATAG00000002994 F775_03484 F775_12707 F775_10817 EPlATAG00000010020 F775_02512 F775_25673 EPlATAG00000010114
EPlATAG00000002883 F775_17325 F775_16987 EPlATAG00000002869 F775_43451 F775_03195 F775_25808 F775_00148 F775_03285 F775_29507 F775_06947 F775_10036 F775_00427 F775_24935 F775_11998 EPlATAG00000000073 F775_22712 F775_18916 F775_02899 F775_27730 F775_26677 F775_32060 EPlATAG00000001787 F775_08307 F775_16441
F775_16218 F775_25597 F775_43667 F775_11819 F775_03178 F775_25282 F775_25074 F775_23430 F775_25355 F775_07731 EPlATAG00000002059 F775_52355 F775_06174 F775_02102 F775_11186 F775_08723 F775_32319 F775_19500 EPlATAG00000001157 F775_09785 F775_02629 F775_27862 F775_25226 F775_19749 F775_13488
F775_43645 F775_12143 F775_19704 F775_52537 F775_18696 F775_31432 F775_07193 EPlATAG00000002968 F775_02359 F775_16607 F775_30094 F775_20941 F775_26821 F775_10282 F775_28208 F775_24868 F775_17762 F775_33026 F775_25400 F775_29988 F775_08985 F775_31574 F775_02393 F775_18281 F775_33112
F775_21922 F775_03716 F775_01926 F775_08547 F775_04305 F775_09930 F775_32514 EPlATAG00000003011 F775_19755 F775_24465 F775_05693 F775_07124 F775_30282 F775_00085 F775_17632 F775_12415 F775_04261 F775_33164 F775_42360 F775_29609 EPlATAG00000000637 F775_00645 F775_43765 F775_08878 F775_33148
F775_15826 F775_42515 EPlATAG00000000868 F775_42677 F775_28038 F775_32834 F775_15716 F775_21942 F775_52441 F775_05379 F775_14157 F775_15296 F775_05270 F775_10039 F775_08711 F775_27788 F775_09809 F775_12810 F775_24987 F775_22907 F775_15653 EPlATAG00000000151 F775_02695 F775_08418 F775_06155
F775_22804 F775_16986 F775_01395 F775_26939 F775_00313 F775_26243 F775_00937 EPlATAG00000002476 F775_42441 EPlATAG00000000907 F775_31806 F775_06816 F775_10535 F775_20213 F775_08882 F775_09551 EPlATAG00000000403 EPlATAG00000000452 F775_22540 F775_26348 F775_17347 F775_24389 F775_14313 F775_13584 F775_42817
F775_22865 F775_19778 F775_20470 F775_05628 F775_04497 EPlATAG00000000680 F775_06854 EPlATAG00000001781 F775_15497 F775_30548 F775_11019 F775_24281 F775_30704 F775_16168 F775_10016 F775_13349 EPlATAG00000000101 F775_02534 EPlATAG00000002721 F775_28904 F775_04784 F775_06694 F775_28955 F775_09982 F775_25604
F775_03222 F775_43828 EPlATAG00000002195 F775_06203 F775_52722 F775_20846 F775_25657 F775_12332 F775_26079 F775_28883 F775_03136 F775_09882 F775_17074 EPlATAG00000000448 F775_11728 F775_09454 F775_10574 F775_19204 F775_15307 F775_21318 F775_24701 F775_21480 F775_22336 F775_05403 F775_17036
F775_02225 F775_22886 F775_18373 F775_43063 EPlATAG00000001066 F775_08810 F775_03019 F775_32109 F775_02556 F775_21427 F775_21162 F775_27149 F775_24853 F775_03173 F775_27473 F775_07513 F775_18764 F775_11462 F775_11809 EPlATAG00000010029 F775_15347 F775_23538 F775_17037 F775_32584 F775_43336
F775_02085 F775_07679 F775_28301 F775_24457 F775_28658 F775_20534 F775_43854 EPlATAG00000000271 F775_08381 F775_16432 EPlATAG00000002491 F775_28283 F775_31804 F775_18891 F775_02887 F775_42902 F775_14103 F775_21931 F775_22462 F775_03752 F775_15790 F775_07676 F775_14194 F775_10344 EPlATAG00000000734
F775_01523 F775_28686 F775_06852 F775_24767 F775_03983 F775_11022 F775_09119 F775_15690 F775_27073 F775_20918 F775_02240 F775_15365 F775_29274 F775_24772 F775_04629 F775_01585 EPlATAG00000001654 F775_01268 F775_14596 F775_02632 F775_27969 F775_07241 F775_26299 F775_11390 EPlATAG00000010028
